Organism: Actinidia chinensis
Source: MapMan bin assignment (PLAZA 5.0)

Genes assigned to this bin (6):
Actinidia14838 Actinidia26291 Actinidia11953 Actinidia36410 Actinidia17618 Actinidia16605

MapMan bin: Cytoskeleton organisation > nuclear dynamics > nuclear shape determination > lamin-like protein (CRWN)
Identifier: 20.4.3.1
Parent bin: Cytoskeleton organisation > nuclear dynamics > nuclear shape determination
